Organism: Desulfotalea psychrophila LSv54, genome GCF_000025945.1 (Thermodesulfobacteriota); 17 of 24 orthologous groups of one pathway present.

- CysG, Uroporphyrinogen-III C-methyltransferase (COG0007; EC 2.1.1.107): DP_RS08835 (WP_011188975.1, 520 aa)
- CobF, Precorrin-2 methylase (COG2243; EC 2.1.1.130): DP_RS01060 (WP_011187456.1, 215 aa)
- CobJ, Precorrin-3B methylase (COG1010; EC 2.1.1.131): DP_RS01125 (WP_011187469.1, 256 aa)
- CobM, Precorrin-4 methylase (COG2875; EC 2.1.1.133;EC 2.1.1.271): DP_RS01115 (WP_011187467.1, 257 aa)
- CobL, Precorrin-6B methylase 1 (COG2241; EC 2.1.1.132): DP_RS01110 (WP_011187466.1, 402 aa)
- CobL, Precorrin-6B methylase 2 (COG2242; EC 2.1.1.132): DP_RS01110 (WP_011187466.1, 402 aa)
- CobH, Precorrin-8X methylmutase CbiC/CobH (COG2082; EC 5.4.99.61): DP_RS01100 (WP_011187464.1, 210 aa)
- CobB, Cobyrinic acid a,c-diamide synthase (COG1797; EC 6.3.5.9;EC6.3.5.11): DP_RS01095 (WP_041277468.1, 462 aa), DP_RS14020 (WP_041278046.1, 457 aa)
- BtuR, ATP:corrinoid adenosyltransferase (COG2109; EC 2.5.1.17): DP_RS11075 (WP_265588553.1, 172 aa)
- CobQ, Cobyric acid synthase (COG1492; EC 6.3.5.10): DP_RS09980 (WP_011189191.1, 853 aa)
- CbiB, Cobalamin biosynthesis protein CobD/CbiB (COG1270; EC 6.3.1.10): DP_RS09975 (WP_011189190.1, 330 aa)
- CobU, Adenosyl cobinamide kinase/adenosyl cobinamide phosphate guanylyltransferase (COG2087; EC 2.7.7.62;EC 2.7.1.156): DP_RS09995 (WP_011189194.1, 179 aa)
- CobS, Cobalamin synthase CobS (adenosylcobinamide-GDP ribazoletransferase) (COG0368; EC 2.7.8.26): DP_RS09985 (WP_011189192.1, 257 aa)
- CbiK, Cobalamin biosynthesis protein CbiK, Co2+ chelatase (COG4822; EC 4.99.1.3): DP_RS01065 (WP_041277465.1, 327 aa), DP_RS02955 (WP_011187837.1, 252 aa)
- CbiG, Cobalt-precorrin 5A hydrolase (COG2073; EC 3.7.1.12): DP_RS17250 (WP_011187468.1, 334 aa)
- CbiD, Cobalt-precorrin-5B methyltransferase (COG1903; EC 2.1.1.195): DP_RS01105 (WP_011187465.1, 362 aa)
- CobT, NaMN:DMB phosphoribosyltransferase (COG2038; EC 2.4.2.21): DP_RS09990 (WP_011189193.1, 355 aa)
Not found in this genome: CobK (COG2099), CobN (COG1429), CobT2 (COG4547), PduO (COG2096), CobY (COG2266), SirB (COG2138), CbiZ (COG1865)

Pathway or system: Cobalamine/B12 biosynthesis.
